Cobalamin transport and metabolism - Oryx dammah (scimitar-horned oryx)
KEGG pathway oda04980
Organism: Oryx dammah (scimitar-horned oryx) (Eukaryotes > Animals > Mammals > Artiodactyla)
Projected from a reference pathway through KEGG orthologs, so not all of it need apply to this organism.
Class: Organismal Systems > Digestive system

Interactions and regulation (reference wiring, genes placed by orthology):
TCN1 binds Cyanocobalamin/Methylcobalamin/Cobamide coenzyme.
ZNF76/ZNF143 binds HCFC1.
ZNF76/ZNF143 is linked to THAP11 (relation type not given).
HCFC1 induces expression of MMACHC.
MMAB activates Cob(II)alamin by binding.
Cobamide coenzyme activates MMUT.
Cobamide coenzyme binds MMAA.
MMAA binds MMUT.
CBLIF binds Cyanocobalamin/Methylcobalamin/Cobamide coenzyme.
TCN2 binds Cyanocobalamin/Methylcobalamin/Cobamide coenzyme.
TCN2 binds CD320.
CD320 binds TCN2.
TCN2 dissociates from Cyanocobalamin/Methylcobalamin/Cobamide coenzyme.
Hydroxocobalamin/Cyanocobalamin/Methylcobalamin activates MMACHC by binding.
Cob(II)alamin binds MMADHC.
Cob(II)alamin activates MMADHC by binding.
MMADHC changes state to Cob(II)alamin.
[Methionine synthase]-cob(II)alamin activates MTRR by binding.

Genes:
MTRR (120879371): methionine synthase reductase [K00597; EC 1.16.1.8]
MMAB (120871180): cob(I)alamin adenosyltransferase [K00798; EC 2.5.1.17]
MMUT (120870036): methylmalonyl-CoA mutase [K01847; EC 5.4.99.2]
ABCD4 (120852726): lysosomal cobalamin transporter ABCD4 isoform X1 [K05678; EC 7.6.2.8]
CD320 (120863377): CD320 antigen [K06734]
MMAA (120870880): GTPase [K07588; EC 3.6.5.-]
PRDX1 (120856246): peroxiredoxin-1 [K13279; EC 1.11.1.24]
CBLIF (120877132): gastric intrinsic factor [K14615]
LMBRD1 (120878674): lysosomal cobalamin transport escort protein LMBD1 [K14617]
MMACHC (120856239): cyanocobalamin reductase (cyanide-eliminating) / alkylcobalamin dealkylase [K14618; EC 1.16.1.6, 2.5.1.151]
TCN2 (120871259): transcobalamin-2 [K14619]
HCFC1 (120881797): host cell factor 1 [K14966]
ZNF76 (120870226): zinc finger protein 143/76 [K20828]
ZNF143 (120876474): zinc finger protein 143/76 [K20828]
THAP11 (120872740): THAP domain-containing protein 11 [K23211]
TCN1 (120877127): transcobalamin-1 [K25741]
MMADHC (120854778): cobalamin trafficking protein CblD [K26006]
